Pathway: Citrate cycle (TCA cycle) - Bartonella henselae Houston-1
KEGG pathway bhe00020
Organism: Bartonella henselae Houston-1 (Prokaryotes > Bacteria > Alphaproteobacteria > Bartonella)
Genes are placed on KEGG's reference pathway by orthology. The organism may not use every step.
Class: Metabolism > Carbohydrate metabolism

The citrate cycle (TCA cycle, Krebs cycle) is an important aerobic pathway for the final steps of the oxidation of carbohydrates and fatty acids. The cycle starts with acetyl-CoA, the activated form of acetate, derived from glycolysis and pyruvate oxidation for carbohydrates and from beta oxidation of fatty acids. The two-carbon acetyl group in acetyl-CoA is transferred to the four-carbon compound of oxaloacetate to form the six-carbon compound of citrate. In a series of reactions two carbons in citrate are oxidized to CO2 and the reaction pathway supplies NADH for use in the oxidative phosphorylation and other metabolic processes. The pathway also supplies important precursor metabolites including 2-oxoglutarate. At the end of the cycle the remaining four-carbon part is transformed back to oxaloacetate. According to the genome sequence data, many organisms seem to lack genes for the full cycle, but contain genes for specific segments.

Citrate cycle (TCA cycle, Krebs cycle) (module M00009, complete in this genome)
(1) Acetyl-CoA + Oxaloacetate <=> Citrate. Citrate + CoA <=> Acetyl-CoA + H2O + Oxaloacetate (R00351, EC 2.3.3.1). Catalysed by citrate synthase: gltA (BH06380).
(2) Citrate <=> Isocitrate. Citrate <=> cis-Aconitate + H2O (R01325, EC 4.2.1.3). Catalysed by aconitate hydratase: acnA (BH01160). Then: Isocitrate <=> cis-Aconitate + H2O (R01900, EC 4.2.1.3). Catalysed by aconitate hydratase: acnA. Alternatively: Citrate <=> Isocitrate (R01324, EC 4.2.1.3). Catalysed by aconitate hydratase: acnA.
(3) Isocitrate => 2-Oxoglutarate. Isocitrate + NADP+ <=> Oxalosuccinate + NADPH + H+ (R01899, EC 1.1.1.42). Catalysed by isocitrate dehydrogenase: icdA (BH10050). Then: Oxalosuccinate <=> 2-Oxoglutarate + CO2 (R00268, EC 1.1.1.42). Catalysed by isocitrate dehydrogenase: icdA. Alternatively: Isocitrate + NADP+ <=> 2-Oxoglutarate + CO2 + NADPH + H+ (R00267, EC 1.1.1.42). Catalysed by isocitrate dehydrogenase: icdA.
(4) 2-Oxoglutarate + Enzyme N6-(lipoyl)lysine => [Dihydrolipoyllysine-residue succinyltransferase] S-succinyldihydrolipoyllysine. 2-Oxoglutarate + Thiamin diphosphate <=> 3-Carboxy-1-hydroxypropyl-ThPP + CO2 (R00621, EC 1.2.4.2). Catalysed by 2-oxoglutarate dehydrogenase E1 component: sucA (BH16540). Then: 3-Carboxy-1-hydroxypropyl-ThPP + Enzyme N6-(lipoyl)lysine <=> [Dihydrolipoyllysine-residue succinyltransferase] S-succinyldihydrolipoyllysine + Thiamin diphosphate (R03316, EC 1.2.4.2). Catalysed by 2-oxoglutarate dehydrogenase E1 component: sucA. Alternatively: 2-Oxoglutarate + Enzyme N6-(lipoyl)lysine <=> [Dihydrolipoyllysine-residue succinyltransferase] S-succinyldihydrolipoyllysine + CO2 (R01700, EC 1.2.4.2). Catalysed by 2-oxoglutarate dehydrogenase E1 component: sucA.
(5) [Dihydrolipoyllysine-residue succinyltransferase] S-succinyldihydrolipoyllysine <=> Succinyl-CoA + Enzyme N6-(dihydrolipoyl)lysine. Succinyl-CoA + Enzyme N6-(dihydrolipoyl)lysine <=> CoA + [Dihydrolipoyllysine-residue succinyltransferase] S-succinyldihydrolipoyllysine (R02570, EC 2.3.1.61). Catalysed by 2-oxoglutarate dehydrogenase E2 component (dihydrolipoamide succinyltransferase): sucB (BH16530).
(6) Enzyme N6-(dihydrolipoyl)lysine <=> Enzyme N6-(lipoyl)lysine. Enzyme N6-(dihydrolipoyl)lysine + NAD+ <=> Enzyme N6-(lipoyl)lysine + NADH + H+ (R07618, EC 1.8.1.4). Catalysed by dihydrolipoyl dehydrogenase: pdhD1 (BH05780), pdhD2 (BH16520).
(7) Succinyl-CoA <=> Succinate. ATP + Succinate + CoA <=> ADP + Orthophosphate + Succinyl-CoA (R00405, EC 6.2.1.5). Catalysed by succinyl-CoA synthetase alpha subunit: sucD (BH16550); succinyl-CoA synthetase beta subunit: sucC (BH16560).
(8) Succinate <=> Fumarate. Quinone + Succinate <=> Hydroquinone + Fumarate (R02164, EC 1.3.5.1). Catalysed by succinate dehydrogenase flavoprotein subunit: sdhA (BH15780); succinate dehydrogenase iron-sulfur subunit: sdhB (BH15770); succinate dehydrogenase cytochrome b subunit: sdhC (BH15800); succinate dehydrogenase membrane anchor subunit: sdhD (BH15790).
(9) Fumarate <=> (S)-Malate. (S)-Malate <=> Fumarate + H2O (R01082, EC 4.2.1.2). Catalysed by fumarate hydratase, class II: fumC (BH13550).
(10) (S)-Malate <=> Oxaloacetate. (S)-Malate + NAD+ <=> Oxaloacetate + NADH + H+ (R00342, EC 1.1.1.37). Catalysed by malate dehydrogenase: mdh (BH16570).

Pyruvate oxidation, pyruvate => acetyl-CoA (module M00307, complete in this genome)
(1) Pyruvate + Thiamin diphosphate => 2-(alpha-Hydroxyethyl)thiamine diphosphate. Pyruvate + Thiamin diphosphate <=> 2-(alpha-Hydroxyethyl)thiamine diphosphate + CO2 (R00014, EC 1.2.4.1). Catalysed by pyruvate dehydrogenase E1 component subunit alpha: pdhA (BH05750); pyruvate dehydrogenase E1 component subunit beta: pdhB (BH05760).
(2) 2-(alpha-Hydroxyethyl)thiamine diphosphate + Enzyme N6-(lipoyl)lysine <=> [Dihydrolipoyllysine-residue acetyltransferase] S-acetyldihydrolipoyllysine + Thiamin diphosphate (R03270, EC 1.2.4.1). Catalysed by pyruvate dehydrogenase E1 component subunit alpha: pdhA; pyruvate dehydrogenase E1 component subunit beta: pdhB.
(3) [Dihydrolipoyllysine-residue acetyltransferase] S-acetyldihydrolipoyllysine <=> Acetyl-CoA + Enzyme N6-(dihydrolipoyl)lysine. Acetyl-CoA + Enzyme N6-(dihydrolipoyl)lysine <=> CoA + [Dihydrolipoyllysine-residue acetyltransferase] S-acetyldihydrolipoyllysine (R02569, EC 2.3.1.12). Catalysed by pyruvate dehydrogenase E2 component (dihydrolipoyllysine-residue acetyltransferase): pdhC (BH05770).
- Alternative to steps 1-3: Pyruvate => Acetyl-CoA. Pyruvate + CoA + NAD+ <=> Acetyl-CoA + CO2 + NADH + H+ (R00209, EC 1.2.1.104). Catalysed by pyruvate dehydrogenase E1 component subunit alpha: pdhA; pyruvate dehydrogenase E1 component subunit beta: pdhB; dihydrolipoyl dehydrogenase: pdhD1, pdhD2; pyruvate dehydrogenase E2 component (dihydrolipoyllysine-residue acetyltransferase): pdhC.
(4) Enzyme N6-(dihydrolipoyl)lysine <=> Enzyme N6-(lipoyl)lysine. Reaction R07618 (pdhD1, pdhD2), as in step 6 of module M00009.

Compounds on the reference map, across all species
Pyruvate; Acetyl-CoA; 2-Oxoglutarate; Oxaloacetate; Succinate; Thiamin diphosphate; Phosphoenolpyruvate; Succinyl-CoA; Fumarate; (S)-Malate; Citrate; Isocitrate; cis-Aconitate; 2-(alpha-Hydroxyethyl)thiamine diphosphate; Oxalosuccinate; 3-Carboxy-1-hydroxypropyl-ThPP; Enzyme N6-(lipoyl)lysine; Enzyme N6-(dihydrolipoyl)lysine; [Dihydrolipoyllysine-residue succinyltransferase] S-succinyldihydrolipoyllysine; [Dihydrolipoyllysine-residue acetyltransferase] S-acetyldihydrolipoyllysine

Modules complete in this genome
- Citrate cycle, first carbon oxidation, oxaloacetate => 2-oxoglutarate (M00010)
- Citrate cycle, second carbon oxidation, 2-oxoglutarate => oxaloacetate (M00011)
- Citrate cycle (TCA cycle, Krebs cycle) (M00009)
- Pyruvate oxidation, pyruvate => acetyl-CoA (M00307)

Related pathways
- Glycolysis / Gluconeogenesis; Fatty acid biosynthesis; Fatty acid degradation; Oxidative phosphorylation; Arginine biosynthesis; Alanine, aspartate and glutamate metabolism; Valine, leucine and isoleucine degradation; D-Amino acid metabolism; Glyoxylate and dicarboxylate metabolism
